Organism: Danio rerio
Source: CellChatDB

Ligand -> receptor pairs (+ joins subunits):
- tnfb -> si:ch211-112c15.8 (secreted signaling; KEGG: mmu04060)
- tnfa -> si:ch211-112c15.8 (secreted signaling; KEGG: mmu04060)
- tnfb -> cd40 (secreted signaling; KEGG: mmu04060)
- tnfb -> tnfrsf11a (secreted signaling; KEGG: mmu04060)
- tnfb -> tnfrsf1b (secreted signaling; KEGG: mmu04060)
- tnfa -> cd40 (secreted signaling; KEGG: mmu04060)
- tnfa -> tnfrsf11a (secreted signaling; KEGG: mmu04060)
- tnfa -> tnfrsf1b (secreted signaling; KEGG: mmu04060)

Ligand-side genes: tnfa; tnfb
Receptor genes: cd40; si:ch211-112c15.8; tnfrsf11a; tnfrsf1b

Signalling family: TNF signalling